MapMan bin: Protein degradation > N-end rule pathway of targeted proteolysis > N-terminal modification > arginyl-tRNA-protein transferase (ATE)
Species: Galdieria sulphuraria
Database: MapMan bin assignment (Mercator4 X4, Ensembl Plants 39)
Identifier: 19.3.1.1
Parent bin: Protein degradation > N-end rule pathway of targeted proteolysis > N-terminal modification

Genes assigned to this bin (1):
- Gasu_02860 (arginine-tRNA-protein transferase)
